Organism: Companilactobacillus farciminis. Proteins placed by automatic annotation (unreviewed entries).

Sub-pathway: IMP from 5-formamido-1-(5-phospho-D-ribosyl)imidazole-4-carboxamide
Step 1 of 1: IMP cyclohydrolase (EC 3.5.4.10); phosphoribosylaminoimidazolecarboxamide formyltransferase (EC 2.1.2.3). Genes: purH (C5L30_001534, A0A4R5NCA5)
  IMP + H2O = 5-formamido-1-(5-phospho-D-ribosyl)imidazole-4-carboxamide [RHEA:18445]
  (6R)-10-formyltetrahydrofolate + 5-amino-1-(5-phospho-beta-D-ribosyl)imidazole-4-carboxamide = 5-formamido-1-(5-phospho-D-ribosyl)imidazole-4-carboxamide + (6S)-5,6,7,8-tetrahydrofolate [RHEA:22192]

Sub-pathway: N(1)-(5-phospho-D-ribosyl)glycinamide from 5-phospho-alpha-D-ribose 1-diphosphate
Step 1 of 2: amidophosphoribosyltransferase (EC 2.4.2.14). Genes: purF (C5L30_001537, A0A4R5NCB5)
  5-phospho-beta-D-ribosylamine + L-glutamate + diphosphate = 5-phospho-alpha-D-ribose 1-diphosphate + L-glutamine + H2O [RHEA:14905]
Step 2 of 2: phosphoribosylamine--glycine ligase (EC 6.3.4.13). Genes: purD (C5L30_001533, A0A4R5NCE6)
  5-phospho-beta-D-ribosylamine + glycine + ATP = N(1)-(5-phospho-beta-D-ribosyl)glycinamide + ADP + phosphate + H(+) [RHEA:17453]

Sub-pathway: N(2)-formyl-N(1)-(5-phospho-D-ribosyl)glycinamide from N(1)-(5-phospho-D-ribosyl)glycinamide (10-formyl THF route)
Step 1 of 1: phosphoribosylglycinamide formyltransferase 1 (EC 2.1.2.2). Genes: purN (C5L30_001535, A0A4R5NCE9)
  N(1)-(5-phospho-beta-D-ribosyl)glycinamide + (6R)-10-formyltetrahydrofolate = N(2)-formyl-N(1)-(5-phospho-beta-D-ribosyl)glycinamide + (6S)-5,6,7,8-tetrahydrofolate + H(+) [RHEA:15053]

Sub-pathway: 5-amino-1-(5-phospho-D-ribosyl)imidazole from N(2)-formyl-N(1)-(5-phospho-D-ribosyl)glycinamide
Step 1 of 2: phosphoribosylformylglycinamidine synthase (EC 6.3.5.3). Genes: purS (C5L30_001540, A0A0H4LGW3), purL (C5L30_001538, A0A4R5ND60)
  N(2)-formyl-N(1)-(5-phospho-beta-D-ribosyl)glycinamide + L-glutamine + ATP + H2O = 2-formamido-N(1)-(5-O-phospho-beta-D-ribosyl)acetamidine + L-glutamate + ADP + phosphate + H(+) [RHEA:17129]
Step 1 of 2: phosphoribosylformylglycinamidine synthase (EC 6.3.5.3); glutaminase (EC 3.5.1.2). Genes: purQ (C5L30_001539, A0A4R5NCJ9)
  N(2)-formyl-N(1)-(5-phospho-beta-D-ribosyl)glycinamide + L-glutamine + ATP + H2O = 2-formamido-N(1)-(5-O-phospho-beta-D-ribosyl)acetamidine + L-glutamate + ADP + phosphate + H(+) [RHEA:17129]
  L-glutamine + H2O = L-glutamate + NH4(+) [RHEA:15889]
Step 2 of 2: phosphoribosylformylglycinamidine cyclo-ligase (EC 6.3.3.1). Genes: purM (C5L30_001536, A0A4V3A2V1)
  2-formamido-N(1)-(5-O-phospho-beta-D-ribosyl)acetamidine + ATP = 5-amino-1-(5-phospho-beta-D-ribosyl)imidazole + ADP + phosphate + H(+) [RHEA:23032]

Sub-pathway: 5-amino-1-(5-phospho-D-ribosyl)imidazole-4-carboxylate from 5-amino-1-(5-phospho-D-ribosyl)imidazole (N5-CAIR route)
Step 1 of 2: 5-(carboxyamino)imidazole ribonucleotide synthase (EC 6.3.4.18). Genes: purK (C5L30_001542, A0A4R5NDH6)
  5-amino-1-(5-phospho-beta-D-ribosyl)imidazole + hydrogencarbonate + ATP = 5-carboxyamino-1-(5-phospho-D-ribosyl)imidazole + ADP + phosphate + 2 H(+) [RHEA:19317]
Step 2 of 2: 5-(carboxyamino)imidazole ribonucleotide mutase (EC 5.4.99.18). Genes: purE (C5L30_001543, A0A4R5NCF5)
  5-carboxyamino-1-(5-phospho-D-ribosyl)imidazole + H(+) = 5-amino-1-(5-phospho-D-ribosyl)imidazole-4-carboxylate [RHEA:13193]

Sub-pathway: 5-amino-1-(5-phospho-D-ribosyl)imidazole-4-carboxamide from 5-amino-1-(5-phospho-D-ribosyl)imidazole-4-carboxylate
Step 1 of 2: phosphoribosylaminoimidazolesuccinocarboxamide synthase (EC 6.3.2.6). Genes: purC (C5L30_001541, A0A4R5NCC0)
  5-amino-1-(5-phospho-D-ribosyl)imidazole-4-carboxylate + L-aspartate + ATP = (2S)-2-[5-amino-1-(5-phospho-beta-D-ribosyl)imidazole-4-carboxamido]succinate + ADP + phosphate + 2 H(+) [RHEA:22628]
Step 2 of 2: adenylosuccinate lyase (EC 4.3.2.2). Genes: C5L30_001370 (A0A4V3A3B2)
  N(6)-(1,2-dicarboxyethyl)-AMP = fumarate + AMP [RHEA:16853]
  (2S)-2-[5-amino-1-(5-phospho-beta-D-ribosyl)imidazole-4-carboxamido]succinate = 5-amino-1-(5-phospho-beta-D-ribosyl)imidazole-4-carboxamide + fumarate [RHEA:23920]

Pathway: IMP biosynthesis via de novo pathway (purine metabolism) in Companilactobacillus farciminis.
